Oxidative phosphorylation in Pandoraea iniqua

Class: Energy metabolism. Proteins placed by automatic annotation (unreviewed entries).

Member: cytochrome-c oxidase (EC 7.1.1.9). Genes: PIN31115_00056 (A0A5E4RAI6), PIN31115_00819 (A0A5E4S7L8)
  4 Fe(II)-[cytochrome c] + O2 + 8 H(+)(in) = 4 Fe(III)-[cytochrome c] + 2 H2O + 4 H(+)(out) [RHEA:11436]
